Organism: Aegilops tauschii
Source: MapMan bin assignment (PLAZA 5.0)

Genes assigned to this bin (1):
- AET1Gv20135300

MapMan bin: Photosynthesis > photophosphorylation > photosystem II > assembly > assembly factor (TerC)
Identifier: 1.1.1.3.17
Parent bin: Photosynthesis > photophosphorylation > photosystem II > assembly
